Nitrogen metabolism in Nocardia farcinica NCTC11134
Subsystem of EMBL GEMs Nocardia farcinica NCTC11134, a genome-scale metabolic model of Nocardia farcinica NCTC11134. It holds 8 reactions and 9 genes.
The model file names no subsystems; reactions are grouped by the subsystem or pathway that their identifiers have in BiGG, VMH, KEGG or MetaCyc, so a group may be only a fragment of its pathway.

- Allantoin + H2O → Allantoate + H+ in the cytosol. Allantoinase (EC 3.5.2.5), encoded by WP_060594163.1 or WP_060594651.1.
- CO2 + H2O ⇌ Carbonic acid in the cytosol. Carboxylic acid dissociation, encoded by WP_060590050.1 or WP_060593729.1.
- Nicotinamide adenine dinucleotide - reduced + 2 Nitric oxide + 2 O2 → H+ + Nicotinamide adenine dinucleotide + 2 Nitrate in the cytosol. Nitric oxide dioxygenase (EC 1.14.12.17), encoded by WP_060590074.1.
- 2 H+ + Nitrate + 2 Reduced ferredoxin → H2O + Nitrite + 2 Oxidized ferredoxin in the cytosol. Ferredoxin-nitrate reductase (EC 1.7.7.2), encoded by WP_060595108.1.
- 4 H+ + 3 Nicotinamide adenine dinucleotide - reduced + Nitrite → H2O + 3 Nicotinamide adenine dinucleotide + Ammonium hydroxide in the cytosol. Nitrite reductase (NADH), encoded by WP_011211095.1 and WP_060592793.1 and WP_060594620.1.
- 4 H+ + 3 Nicotinamide adenine dinucleotide phosphate - reduced + Nitrite → H2O + 3 Nicotinamide adenine dinucleotide phosphate + Ammonium hydroxide in the cytosol. Nitrite reductase (NADPH) (EC 1.7.1.4), encoded by WP_011211095.1 and WP_060592793.1 and WP_060594620.1.
- Nicotinamide adenine dinucleotide phosphate - reduced + 2 Nitric oxide + 2 O2 → H+ + Nicotinamide adenine dinucleotide phosphate + 2 Nitrate in the cytosol. Nitric oxide dioxygenase (EC 1.14.12.17), encoded by WP_060590074.1.
- 2 H+ + H2O + (-)-Ureidoglycolate → CO2 + Glyoxylate + 2 Ammonium in the cytosol. Ureidoglycolate hydrolase (EC 3.5.3.19), no gene assigned.